Organism: Oryza brachyantha
Source: MapMan bin assignment (PLAZA 5.0)

Genes assigned to this bin (1):
- LOC102703308 (signal recognition particle subunit SRP68)

MapMan bin: Protein translocation > endoplasmic reticulum > co-translational insertion system > SRP (signal recognition particle) complex > component SRP68
Identifier: 23.3.1.1.6
Parent bin: Protein translocation > endoplasmic reticulum > co-translational insertion system > SRP (signal recognition particle) complex
